One subsystem of EMBL GEMs Ponticaulis koreensis DSM 19734, a genome-scale metabolic model of Ponticaulis koreensis DSM 19734: 77 reactions and 35 genes.
The model file names no subsystems; reactions are grouped by the subsystem or pathway that their identifiers have in BiGG, VMH, KEGG or MetaCyc, so a group may be only a fragment of its pathway.

1. Adenylate kinase, EC 2.7.4.3
   AMP + ATP ⇌ 2 ADP  (cytosol)
   Genes: WP_022695828.1

2. Adentylate kinase (GTP), EC 2.7.4.4
   AMP + GTP ⇌ ADP + GDP  (cytosol)
   Genes: WP_022695828.1

3. Adenylate cyclase, EC 4.6.1.1
   ATP → CAMP + Diphosphate  (cytosol)
   Genes: WP_022693435.1

4. 3',5'-cyclic-nucleotide phosphodiesterase, EC 3.1.4.53
   CAMP + H2O → AMP + H+  (cytosol)
   Genes: WP_022694168.1 or WP_081648867.1

5. AMP nucleosidase, EC 3.2.2.4
   AMP + H2O → Adenine + Alpha-D-Ribose 5-phosphate  (cytosol)
   Genes: WP_022694274.1

6. Adenine phosphoribosyltransferase, EC 2.4.2.8
   Adenine + 5-Phospho-alpha-D-ribose 1-diphosphate → AMP + Diphosphate  (cytosol)
   Genes: WP_022693090.1

7. ATP amine hydrolysis (spontaneous), EC 3.5.4.18
   ATP + H+ + H2O → ITP + Ammonium  (cytosol)
   Genes: none (spontaneous)

8. Adentylate kinase (ITP)
   AMP + ITP ⇌ ADP + IDP  (cytosol)
   Genes: WP_022695828.1

9. Nucleoside triphosphate pyrophosphorylase (itp), EC 3.6.1.8
   H2O + ITP → H+ + IMP + Diphosphate  (cytosol)
   Genes: WP_022693706.1

10. 5'-nucleotidase (IMP), EC 3.1.3.5
   H2O + IMP → Inosine + Phosphate  (cytosol)
   Genes: WP_022695363.1

11. Purine-nucleoside phosphorylase (Inosine), EC 2.4.2.15
   Inosine + Phosphate ⇌ Hypoxanthine + Alpha-D-Ribose 1-phosphate  (cytosol)

12. Hypoxanthine dehydrogenase, EC 1.17.1.4
   H2O + Hypoxanthine + NAD+ → H+ + NADH + Xanthine  (cytosol)
   Genes: WP_022693884.1

13. Xanthine dehydrogenase, EC 1.17.1.4
   H2O + NAD+ + Xanthine → H+ + NADH + Urate  (cytosol)
   Genes: WP_022693884.1

14. Hypoxanthine phosphoribosyltransferase (Hypoxanthine), EC 2.4.2.8
   Hypoxanthine + 5-Phospho-alpha-D-ribose 1-diphosphate → IMP + Diphosphate  (cytosol)
   Genes: WP_022693992.1

15. Purine-nucleoside phosphorylase (Deoxyinosine), EC 2.4.2.4
   Deoxyinosine + Phosphate ⇌ 2-Deoxy-D-ribose 1-phosphate + Hypoxanthine  (cytosol)

16. Deoxyuridine phosphorylase, EC 2.4.2.4
   Deoxyuridine + Phosphate ⇌ 2-Deoxy-D-ribose 1-phosphate + Uracil  (cytosol)

17. Purine-nucleoside phosphorylase (Guanosine), EC 2.4.2.15
   Guanosine + Phosphate ⇌ Guanine + Alpha-D-Ribose 1-phosphate  (cytosol)

18. Guanine phosphoribosyltransferase, EC 2.4.2.8
   Guanine + 5-Phospho-alpha-D-ribose 1-diphosphate → GMP + Diphosphate  (cytosol)
   Genes: WP_022693992.1

19. Guanylate kinase (GMP:ATP), EC 2.7.4.8
   ATP + GMP ⇌ ADP + GDP  (cytosol)
   Genes: WP_022695235.1

20. 5'-nucleotidase (GMP), EC 3.1.3.5
   GMP + H2O → Guanosine + Phosphate  (cytosol)
   Genes: WP_022695363.1

21. Cytosine deaminase, EC 3.5.4.1
   Cytosine + H+ + H2O → Ammonium + Uracil  (cytosol)
   Genes: WP_081648821.1

22. Cytidylate kinase (CMP), EC 2.7.4.25
   ATP + CMP ⇌ ADP + CDP  (cytosol)
   Genes: WP_027441856.1

23. Nucleoside-diphosphate kinase (ATP:CDP), EC 2.7.4.6
   ATP + CDP ⇌ ADP + CTP  (cytosol)
   Genes: WP_022695657.1

24. Nucleoside triphosphate pyrophosphorylase (ctp), EC 3.6.1.8
   CTP + H2O → CMP + H+ + Diphosphate  (cytosol)
   Genes: WP_022694352.1 or WP_022695441.1

25. Ribonucleoside-diphosphate reductase (CDP), EC 1.17.4.1
   CDP + Reduced thioredoxin → DCDP + H2O + Oxidized thioredoxin  (cytosol)
   Genes: WP_022693262.1 or WP_022695143.1

26. Cytidylate kinase (dCMP), EC 2.7.4.25
   ATP + DCMP ⇌ ADP + DCDP  (cytosol)
   Genes: WP_027441856.1

27. Nucleoside-diphosphate kinase (ATP:dCDP), EC 2.7.4.6
   ATP + DCDP ⇌ ADP + DCTP  (cytosol)
   Genes: WP_022695657.1

28. Nucleoside triphosphate pyrophosphorylase (dctp), EC 3.6.1.65
   DCTP + H2O → DCMP + H+ + Diphosphate  (cytosol)
   Genes: WP_022694352.1 or WP_022695441.1

29. 5'-nucleotidase (dCMP), EC 3.1.3.89
   DCMP + H2O → Deoxycytidine + Phosphate  (cytosol)
   Genes: WP_022695363.1

30. Deoxycytidine deaminase, EC 3.5.4.5
   Deoxycytidine + H+ + H2O → Deoxyuridine + Ammonium  (cytosol)

31. Deoxyuridine kinase (ATP:Deoxyuridine), EC 2.7.1.21
   ATP + Deoxyuridine → ADP + DUMP + H+  (cytosol)
   Genes: WP_022693343.1

32. 5'-nucleotidase (dUMP), EC 3.1.3.89
   DUMP + H2O → Deoxyuridine + Phosphate  (cytosol)
   Genes: WP_022695363.1

33. Thymidylate synthase, EC 2.1.1.45
   DUMP + 5,10-Methylenetetrahydrofolate → 7,8-Dihydrofolate + DTMP  (cytosol)
   Genes: WP_022695066.1 or WP_022695570.1

34. DTMP kinase, EC 2.7.4.9
   ATP + DTMP ⇌ ADP + DTDP  (cytosol)
   Genes: WP_022695437.1

35. Nucleoside-diphosphate kinase (ATP:dTDP), EC 2.7.4.6
   ATP + DTDP ⇌ ADP + DTTP  (cytosol)
   Genes: WP_022695657.1

36. Nucleoside triphosphate pyrophosphorylase (dttp), EC 3.6.1.19
   DTTP + H2O → DTMP + H+ + Diphosphate  (cytosol)
   Genes: WP_022695441.1

37. 5'-nucleotidase (dTMP), EC 3.1.3.89
   DTMP + H2O → Phosphate + Thymidine  (cytosol)
   Genes: WP_022695363.1

38. Thymidine kinase (ATP:thymidine), EC 2.7.1.21
   ATP + Thymidine → ADP + DTMP + H+  (cytosol)
   Genes: WP_022693343.1

39. Diguanylate cyclase
   2 GTP → 2 Diphosphate + Cyclic diguanosine monophosphate  (cytosol)
   Genes: WP_022693579.1 or WP_022693653.1 or WP_022694753.1 or WP_022695572.1 or WP_022695666.1 or WP_081648867.1

40. GTP amine hydrolysis (spontaneous)
   GTP + H+ + H2O → Ammonium + XTP  (cytosol)
   Genes: none (spontaneous)

41. Nucleoside triphosphate pyrophosphorylase (xtp), EC 3.6.1.66
   H2O + XTP → H+ + Diphosphate + Xanthosine 5'-phosphate  (cytosol)
   Genes: WP_022693706.1

42. 5'-nucleotidase (XMP), EC 3.1.3.5
   H2O + Xanthosine 5'-phosphate → Phosphate + Xanthosine  (cytosol)
   Genes: WP_022695363.1

43. Guanylate cyclase, EC 4.6.1.2
   GTP → 3',5'-Cyclic GMP + Diphosphate  (cytosol)
   Genes: WP_022693435.1

44. 3',5'-cyclic-nucleotide phosphodiesterase, EC 3.1.4.35
   3',5'-Cyclic GMP + H2O → GMP + H+  (cytosol)
   Genes: WP_022694168.1

45. Linear diguanylate phosphodiesterase
   H2O + 5-Phosphoguanylyl(3->5)guanosine → 2 GMP + H+  (cytosol)

46. Nucleoside-diphosphate kinase (ATP:GDP), EC 2.7.4.6
   ATP + GDP ⇌ ADP + GTP  (cytosol)
   Genes: WP_022695657.1

47. Nucleoside-diphosphate kinase (ATP:UDP), EC 2.7.4.6
   ATP + UDP ⇌ ADP + UTP  (cytosol)
   Genes: WP_022695657.1

48. Nucleoside triphosphate pyrophosphorylase (utp), EC 3.6.1.8
   H2O + UTP → H+ + Diphosphate + UMP  (cytosol)
   Genes: WP_022695441.1

49. 5'-nucleotidase (UMP), EC 3.1.3.5
   H2O + UMP → Phosphate + Uridine  (cytosol)
   Genes: WP_022695363.1

50. Uridine kinase  ATPUridine, EC 2.7.1.48
   ATP + Uridine → ADP + H+ + UMP  (cytosol)
   Genes: WP_022693649.1

51. UMP kinase, EC 2.7.4.4
   ATP + UMP ⇌ ADP + UDP  (cytosol)
   Genes: WP_022695484.1 or WP_027441856.1

52. Uridine kinase (GTP:Uridine), EC 2.7.1.48
   GTP + Uridine → GDP + H+ + UMP  (cytosol)
   Genes: WP_022693649.1

53. Nicotinate-nucleotide adenylyltransferase, EC 2.7.7.18
   ATP + H+ + Nicotinate D-ribonucleotide ⇌ Deamino-NAD+ + Diphosphate  (cytosol)
   Genes: WP_022693352.1

54. 5'-nucleotidase (dIMP)
   DIMP + H2O → Deoxyinosine + Phosphate  (cytosol)
   Genes: WP_022695363.1

55. 5'-nucleotidase (CMP), EC 3.1.3.91
   CMP + H2O → Cytidine + Phosphate  (cytosol)
   Genes: WP_022695363.1

56. ATP:cytidine 5'-phosphotransferase, EC 2.7.1.48
   ATP + Cytidine → ADP + CMP + H+  (cytosol)
   Genes: WP_022693649.1

57. Cytidine kinase (GTP), EC 2.7.1.48
   Cytidine + GTP → CMP + GDP + H+  (cytosol)
   Genes: WP_022693649.1

58. 5'-nucleotidase (AMP), EC 3.1.3.5
   AMP + H2O → Adenosine + Phosphate  (cytosol)
   Genes: WP_022695363.1

59. Adenosine deaminase, EC 3.5.4.4
   Adenosine + H+ + H2O → Inosine + Ammonium  (cytosol)
   Genes: WP_022696047.1

60. Adenosine kinase, EC 2.7.1.74
   Adenosine + ATP → ADP + AMP + H+  (cytosol)
   Genes: WP_022693766.1 or WP_022695828.1

61. Nucleoside triphosphate pyrophosphorylase (gtp), EC 3.6.1.8
   GTP + H2O → GMP + H+ + Diphosphate  (cytosol)
   Genes: WP_022694352.1 or WP_022695441.1

62. Nucleoside triphosphate pyrophosphorylase (atp), EC 3.6.1.8
   ATP + H2O → AMP + H+ + Diphosphate  (cytosol)
   Genes: WP_022695441.1

63. Ribonucleoside-diphosphate reductase (ADP), EC 1.17.4.1
   ADP + Reduced thioredoxin → DADP + H2O + Oxidized thioredoxin  (cytosol)
   Genes: WP_022693262.1 or WP_022695143.1

64. Deoxyadenylate kinase, EC 2.7.4.3
   ATP + DAMP ⇌ ADP + DADP  (cytosol)
   Genes: WP_022693103.1 or WP_022695828.1

65. Nucleoside-diphosphate kinase (ATP:dADP), EC 2.7.4.6
   ATP + DADP ⇌ ADP + DATP  (cytosol)
   Genes: WP_022695657.1

66. Nucleoside triphosphate pyrophosphorylase (datp), EC 3.6.1.19
   DATP + H2O → DAMP + H+ + Diphosphate  (cytosol)
   Genes: WP_022695441.1

67. 5'-nucleotidase (dAMP), EC 3.1.3.89
   DAMP + H2O → Deoxyadenosine + Phosphate  (cytosol)
   Genes: WP_022695363.1

68. Deoxyadenosine deaminase, EC 3.5.4.4
   Deoxyadenosine + H+ + H2O → Deoxyinosine + Ammonium  (cytosol)
   Genes: WP_022696047.1

69. Ribonucleoside-diphosphate reductase (GDP), EC 1.17.4.1
   GDP + Reduced thioredoxin → DGDP + H2O + Oxidized thioredoxin  (cytosol)
   Genes: WP_022693262.1 or WP_022695143.1

70. Deoxyguanylate kinase (dGMP:ATP), EC 2.7.4.8
   ATP + DGMP ⇌ ADP + DGDP  (cytosol)
   Genes: WP_022695235.1

71. Nucleoside-diphosphate kinase (ATP:dGDP), EC 2.7.4.6
   ATP + DGDP ⇌ ADP + DGTP  (cytosol)
   Genes: WP_022695657.1

72. Nucleoside triphosphate pyrophosphorylase (dgtp), EC 3.6.1.19
   DGTP + H2O → DGMP + H+ + Diphosphate  (cytosol)
   Genes: WP_022694352.1 or WP_022695441.1

73. 5'-nucleotidase (dGMP), EC 3.1.3.89
   DGMP + H2O → Deoxyguanosine + Phosphate  (cytosol)
   Genes: WP_022695363.1

74. Nucleoside triphosphate tripolyhydrolase, EC 3.1.5.1
   DGTP + H2O → Deoxyguanosine + Inorganic triphosphate  (cytosol)
   Genes: WP_022695354.1

75. Ribonucleoside-diphosphate reductase (UDP), EC 1.17.4.1
   Reduced thioredoxin + UDP → DUDP + H2O + Oxidized thioredoxin  (cytosol)
   Genes: WP_022693262.1 or WP_022695143.1

76. Nucleoside-diphosphate kinase (ATP:dUDP), EC 2.7.4.6
   ATP + DUDP ⇌ ADP + DUTP  (cytosol)
   Genes: WP_022695657.1

77. DUTP diphosphatase, EC 3.6.1.23
   DUTP + H2O → DUMP + H+ + Diphosphate  (cytosol)
   Genes: WP_022693232.1

Genes: WP_022696047.1, WP_022695828.1, WP_022693435.1, WP_022693766.1, WP_022693090.1, WP_022694274.1, WP_081648821.1, WP_022693649.1, WP_027441856.1, WP_022693103.1, WP_022695235.1, WP_022693579.1, WP_022693653.1, WP_022694753.1, WP_022695572.1, WP_022695666.1, WP_081648867.1, WP_022695437.1, WP_022693343.1, WP_022693232.1, WP_022693992.1, WP_022693884.1, WP_022695657.1, WP_022693352.1, WP_022695363.1, WP_022694352.1, WP_022695441.1, WP_022693706.1, WP_022695354.1, WP_022694168.1, WP_022693262.1, WP_022695143.1, WP_022695066.1, WP_022695570.1, WP_022695484.1

Subsystem: Nucleotide Salvage Pathway